Organism: Bradyrhizobium frederickii. Proteins placed by automatic annotation (unreviewed entries).

Sub-pathway: isopentenyl diphosphate from 1-deoxy-D-xylulose 5-phosphate
Step 1 of 6: 1-deoxy-D-xylulose-5-phosphate reductoisomerase (EC 1.1.1.267). Genes: dxr (E4K66_28050, A0A4Y9KUK4)
  2-C-methyl-D-erythritol 4-phosphate + NADP(+) = 1-deoxy-D-xylulose 5-phosphate + NADPH + H(+) [RHEA:13717]
Step 3 of 6: 4-(cytidine 5'-diphospho)-2-C-methyl-D-erythritol kinase (EC 2.7.1.148). Genes: ispE (E4K66_00845, A0A4Y9LGI0)
  4-CDP-2-C-methyl-D-erythritol + ATP = 4-CDP-2-C-methyl-D-erythritol 2-phosphate + ADP + H(+) [RHEA:18437]
Step 4 of 6: 2-C-methyl-D-erythritol 2,4-cyclodiphosphate synthase (EC 4.6.1.12); 2-C-methyl-D-erythritol 4-phosphate cytidylyltransferase (EC 2.7.7.60). Genes: ispDF (E4K66_25775, A0A4Y9L100)
  4-CDP-2-C-methyl-D-erythritol 2-phosphate = 2-C-methyl-D-erythritol 2,4-cyclic diphosphate + CMP [RHEA:23864]
  2-C-methyl-D-erythritol 4-phosphate + CTP + H(+) = 4-CDP-2-C-methyl-D-erythritol + diphosphate [RHEA:13429]
Step 5 of 6: (E)-4-hydroxy-3-methylbut-2-enyl-diphosphate synthase (flavodoxin) (EC 1.17.7.3). Genes: ispG (E4K66_11505, A0A4Y9L9C7)
  (2E)-4-hydroxy-3-methylbut-2-enyl diphosphate + oxidized [flavodoxin] + H2O + 2 H(+) = 2-C-methyl-D-erythritol 2,4-cyclic diphosphate + reduced [flavodoxin] [RHEA:43604]
Step 6 of 6: 4-hydroxy-3-methylbut-2-enyl diphosphate reductase (EC 1.17.7.4). Genes: ispH (E4K66_31620, A0A4Y9P2G3), ispH (E4K66_03255, A0A4Y9PI53)
  isopentenyl diphosphate + 2 oxidized [2Fe-2S]-[ferredoxin] + H2O = (2E)-4-hydroxy-3-methylbut-2-enyl diphosphate + 2 reduced [2Fe-2S]-[ferredoxin] + 2 H(+) [RHEA:24488]
  dimethylallyl diphosphate + 2 oxidized [2Fe-2S]-[ferredoxin] + H2O = (2E)-4-hydroxy-3-methylbut-2-enyl diphosphate + 2 reduced [2Fe-2S]-[ferredoxin] + 2 H(+) [RHEA:24825]

Pathway: isopentenyl diphosphate biosynthesis via DXP pathway (isoprenoid biosynthesis) in Bradyrhizobium frederickii.
